Organism: Gossypium hirsutum
Source: MapMan bin assignment (PLAZA 5.0)

Genes assigned to this bin (2):
- Gohir.A04G090600
- Gohir.D04G130600

MapMan bin: RNA processing > RNA modification > adenosine deamination > TAD2-TAD3 tRNA adenosine deaminase complex > component TAD2
Identifier: 16.5.1.2.1
Parent bin: RNA processing > RNA modification > adenosine deamination > TAD2-TAD3 tRNA adenosine deaminase complex
